MapMan bin: Protein translocation > nucleus > nucleocytoplasmic transport > RanGDP-specific nuclear import factor (NTF2)
Species: Lactuca sativa
Database: MapMan bin assignment (PLAZA 5.0)
Identifier: 23.5.1.6
Parent bin: Protein translocation > nucleus > nucleocytoplasmic transport

Genes assigned to this bin (4):
- Lsat_1_v5_gn_0_2440
- Lsat_1_v5_gn_3_30741
- Lsat_1_v5_gn_1_121421
- Lsat_1_v5_gn_4_185021
